Organism: Corchorus capsularis
Source: CcapsularisCyc enzyme list, placed on PMN pathways by enzyme name (computationally predicted pathway/genome database)

Reactions in order:
1. H+ + L-serine => ethanolamine + CO2 (EC 4.1.1)
   no enzyme is linked to this step in the database
2. ethanolamine + ATP => H+ + O-phosphoethanolamine + ADP (EC 2.7.1.82)
   enzyme: ethanolamine kinase, encoded by CCACVL1_23532, CCACVL1_29674, CCACVL1_14757, CCACVL1_23710
3. S-adenosyl-L-methionine + O-phosphoethanolamine => H+ + S-adenosyl-L-homocysteine + N-methylethanolamine phosphate (EC 2.1.1.103)
   enzyme: phosphoethanolamine N-methyltransferase, encoded by CCACVL1_25096, CCACVL1_18196, CCACVL1_19696, CCACVL1_29901
4. S-adenosyl-L-methionine + N-methylethanolamine phosphate => H+ + N-dimethylethanolamine phosphate + S-adenosyl-L-homocysteine (EC 2.1.1.103)
   no enzyme is linked to this step in the database
5. S-adenosyl-L-methionine + N-dimethylethanolamine phosphate => H+ + phosphocholine + S-adenosyl-L-homocysteine (EC 2.1.1.103)
   no enzyme is linked to this step in the database
6. phosphocholine + H2O => choline + phosphate (EC 3.1.3.75; location: periplasm (sensu Gram-negative Bacteria))
   enzyme: phosphocholine phosphatase, encoded by CCACVL1_20605, CCACVL1_18632, CCACVL1_18633, CCACVL1_18635

Genes (12): CCACVL1_23532, CCACVL1_29674, CCACVL1_14757, CCACVL1_23710, CCACVL1_25096, CCACVL1_18196, CCACVL1_19696, CCACVL1_29901, CCACVL1_20605, CCACVL1_18632, CCACVL1_18633, CCACVL1_18635

The pathway described above is: choline biosynthesis I

Identifier: PWY-3385
Pathway class: Choline Biosynthesis
Part of: superpathway of choline biosynthesis
Linked pathways: phosphocholine -> choline biosynthesis III; choline -> glycine betaine biosynthesis III (plants)
Evidence in the reference record: computational
References: PMID 7748903

Summary (from the reference record of this pathway):
General information: Choline is a fundamental metabolite in plants because of its contribution to the synthesis of the membrane phospholipid phosphatidylcholine, which accounts for 40 to 60% of lipids in non-plastid plant membranes [PMID 12215503]. Choline is also a precursor for the formation of glycine betaine (glycine betaine biosynthesis III (plants)) in certain plants such as spinach, where this osmoprotectant is accumulated and confers also tolerance to salinity, drought, and other environmental stresses. In addition choline has been recognized as an essential nutrient for humans [PMID 11481443]. The choline biosynthetic pathway enables plants to decouple choline synthesis from lipid metabolism (Kennedy pathway - diacylglycerol and triacylglycerol biosynthesis) and provides them with the metabolic flexibility to adapt to environmental conditions where large and variable amounts of choline are beneficial for survival [PMID 11461929]. Pathway information: The first step in choline biosynthesis is the direct decarboxylation of serine to ethanolamine [PMID 11461929], which is catalyzed by a serine decarboxylase unique to plants [PMID 14634155]. Ethanolamine is widely recognized as the entrance compound to choline biosynthesis. The synthesis of choline from ethanolamine may take place at three parallel pathways, where three consecutive N-methylation steps are carried out either on free bases, phospho-bases, or phosphatidyl-bases [PMID 11481443]. Although choline biosynthesis accommodates different pathways in plants, most of them share the enzymatic step forming phosphoethanolamine. The N-methylation, catalyzed by the phosphoethanolamine N-methyltransferase (PEAMT), is considered to be the committing step exerting a major control over flux throughout the pathway. It has been demonstrated that the PEAMT of spinach catalyzes all three N-methylations necessary to yield phosphocholine. The confirmed intermediates of this pathway have been determined as monomethyl- and dimethylphosphoethanolamine [PMID 10799484]. However, Weretilnyk and coworkers [PMID 12228655] argued that the N-methylation of those three steps may be exercised by two different enzymes as they found a different behavior of the enzyme(s) in response to different light settings. The pathway displayed (methylation pathway) represents the main biosynthetic route as found in the chenopods family. The N-methylation may also occur species-specific on the free-base level or the phosphatidyl-base level as shown for soybean, castor bean and barley. Consequently, it has been assumed that the reactions embedded in the nucleotide and methylation pathways may be two characteristics of one overall phosphoaminoalcohol pathway for the formation of phosphatidylcholine in plants. The further metabolic fate of phosphocholine is also species-specific. Phosphocholine can either be directly dephosphorylated to release choline as observed in spinach [PMID 12232019] or incorporated into phosphatidylcholine with the subsequent release of choline, as in tobacco [PMID 10806254]. It has also been suggested that the hydrolization of sinapine yielding sinapic acid and cholin (sinapate ester biosynthesis) may contribute to the content of free choline in plants. The biosynthesis of choline appears to be regulated by a feedback response of phosphocholine inhibiting its own synthesis by decreasing N-methyltransferase (PEAMT) activities involved in the pathway [PMID 10799484]. Pre-growth of carrot and soybean suspension cells as well as Lemna paucicostata in choline enriched culture medium caused a significant decrease of methylated derivatives of phosphoethanolamine. In contrast, the activity of PEAMT was considerably increased when plants were exposed to salt stress [PMID 10799484] [PMID 12232019], which is consistent with the high demand for choline as osmoprotectant precursor in such plants.
